Sphingolipid metabolism

Organism: Olea europaea var. sylvestris
Source: Plant Reactome R-OES-1119325; GO: sphingolipid metabolic process (GO:0006665)

Inferred computationally, by protein orthology, from the curated rice pathway; names of forms and residue numbers follow that pathway's proteins.

Part of: Fatty acid and lipid metabolism

Steps, following the curated links (steps without a link are placed after those that make their inputs):

Step 1: Formation of 3-ketosphinganine
Reaction: L-Ser [cytosol] + PALM-CoA [cytosol] -> 3-ketosphinganine [endoplasmic reticulum membrane] + CO2 [cytosol] + CoA-SH [cytosol]
Catalysed by: SPT [endoplasmic reticulum membrane], serine C-palmitoyltransferase activity (EC 2.3.1.50)
Where:
  L-Ser = L-serine zwitterion
  PALM-CoA = palmitoyl-CoA(4-)
  3-ketosphinganine = 3-dehydrosphinganine
  CoA-SH = coenzyme A(4-)
  SPT = any of OE9A035615, Homologues of SPT
  Homologues of SPT = any of OE9A083489, OE9A117724, OE9A107430

Step 2: Formation of sphinganine
Reaction: 3-ketosphinganine [endoplasmic reticulum membrane] + NADPH [cytosol] -> SPA [endoplasmic reticulum membrane] + NADP+ [cytosol]
Catalysed by: Homologues of KDSR [endoplasmic reticulum membrane], 3-dehydrosphinganine reductase activity (EC 1.1.1.102)
Where:
  SPA = sphinganine
  Homologues of KDSR = any of OE9A089410, OE9A037872

Step 3: Formation of SPAP
Reaction: SPA [endoplasmic reticulum membrane] + ATP [cytosol] -> ADP [cytosol] + SPAP [cytosol]
Catalysed by: OE9A028982 [cytosol], sphingosine kinase activity (EC 2.7.1.91)
Where:
  SPAP = sphinganine 1-phosphate(1-)
Next: step 4

Step 4: Formation of phosphoethanolamine
Reaction: SPAP -> HXAL + PETA
Takes place in: cytosol
Catalysed by: Homologues of SGPL1 [endoplasmic reticulum membrane], sphinganine-1-phosphate aldolase activity (EC 4.1.2.27)
Where:
  HXAL = hexadecanal
  PETA = O-phosphoethanolamine
  Homologues of SGPL1 = any of OE9A054185, OE9A119259

Step 5: Formation of dihydroceramide
Reaction: SPA [endoplasmic reticulum membrane] + LCFA-CoA [cytosol] -> DHCE [endoplasmic reticulum membrane] + CoA-SH [cytosol]
Catalysed by: Homologues of SAT [endoplasmic reticulum membrane], sphingosine N-acyltransferase activity (EC 2.3.1.24)
Where:
  LCFA-CoA = long-chain fatty acyl-CoA
  DHCE = dihydroceramide
  Homologues of SAT = any of OE9A101640, OE9A056569, OE9A104228
Next: step 8, step 7, step 6

Step 6: Formation of ceramide 1-phosphate
Reaction: CERA [endoplasmic reticulum membrane] + ATP [cytosol] -> ADP [cytosol] + C1P [endoplasmic reticulum membrane]
Catalysed by: OE9A115039 [cytosol], ceramide kinase activity (EC 2.7.1.138)
Where:
  CERA = N-acylsphingoid
  C1P = N-acylsphingosine 1-phosphate

Step 7: Formation of phytoceramide
Reaction: O2 [cytosol] + DHCE [endoplasmic reticulum membrane] + NADPH [cytosol] -> phytoceramide [endoplasmic reticulum membrane] + H2O + NADP+ [cytosol]
Catalysed by: Homologues of FAH [endoplasmic reticulum membrane], fatty acid 2-hydroxylase activity
Where:
  Homologues of FAH = any of OE9A063625, OE9A103549

Step 8: Formation of CERA
Reaction: DHCE [endoplasmic reticulum membrane] + O2 [cytosol] + NADPH [cytosol] -> CERA [endoplasmic reticulum membrane] + H2O + NADP+ [cytosol]
Catalysed by: OE9A026807 [endoplasmic reticulum membrane], sphingolipid delta-4 desaturase activity (EC 1.14.19.17)

Genes (16): OE9A026807, OE9A028982, OE9A035615, OE9A037872, OE9A054185, OE9A056569, OE9A063625, OE9A083489, OE9A089410, OE9A101640, OE9A103549, OE9A104228, OE9A107430, OE9A115039, OE9A117724, OE9A119259